Organism: Dioscorea dumetorum
Source: MapMan bin assignment (PLAZA 5.0)

Sn-glycerol-3-phosphate acyltransferase (4):
DDU002G0250, DDU265G0001, DDU743G0009, DDU616G0019

MapMan bin: Cell wall organisation > cutin and suberin > cuticular lipid formation > monoacylglyceryl ester monomer biosynthesis
Identifier: 21.9.1.5
Parent bin: Cell wall organisation > cutin and suberin > cuticular lipid formation
Child terms with annotated genes: Cell wall organisation > cutin and suberin > cuticular lipid formation > monoacylglyceryl ester monomer biosynthesis > cutin sn-glycerol-3-phosphate acyltransferase (4)
